quercetin sulfate biosynthesis

Organism: Zea mays Ky21
Source: MaizeGDB_E2P2_Ky21 E2P2 pathway table (computationally predicted pathway/genome database)

Steps:
1. quercetin + 3'-phosphoadenylyl-sulfate => H+ + adenosine 3',5'-bisphosphate + quercetin 3-sulfate (EC 2.8.2.25; FLAVONOL-3-SULFOTRANSFERASE-RXN)
   enzyme: flavonol 3-sulfotransferase, encoded by Zm00031ab146210, Zm00031ab146220, Zm00031ab146240, Zm00031ab340420
2. quercetin 3-sulfate + 3'-phosphoadenylyl-sulfate => adenosine 3',5'-bisphosphate + H+ + quercetin-3,3'-bissulfate (EC 2.8.2.26; 2.8.2.26-RXN)
   no enzyme is linked to this step in the database
3. quercetin-3,3'-bissulfate + 3'-phosphoadenylyl-sulfate => adenosine 3',5'-bisphosphate + quercetin 3,3',7-trissulfate (EC 2.8.2.28; 2.8.2.28-RXN)
   no enzyme is linked to this step in the database
4. quercetin 3,3',7-trissulfate + 3'-phosphoadenylyl-sulfate => adenosine 3',5'-bisphosphate + H+ + quercetin 3, 3', 4', 7-tetrasulfate (RXN-10132)
   no enzyme is linked to this step in the database
5. quercetin 3-sulfate + 3'-phosphoadenylyl-sulfate => adenosine 3',5'-bisphosphate + H+ + quercetin-3,4'-bissulfate (EC 2.8.2.27; 2.8.2.27-RXN)
   no enzyme is linked to this step in the database
   follows step 1
6. quercetin-3,4'-bissulfate + 3'-phosphoadenylyl-sulfate => adenosine 3',5'-bisphosphate + quercetin 3, 4', 7-trisulfate (RXN-10130)
   no enzyme is linked to this step in the database
7. quercetin 3, 4', 7-trisulfate + 3'-phosphoadenylyl-sulfate => adenosine 3',5'-bisphosphate + H+ + quercetin 3, 3', 4', 7-tetrasulfate (RXN-10131)
   no enzyme is linked to this step in the database
8. S-adenosyl-L-methionine + quercetin => H+ + isorhamnetin + S-adenosyl-L-homocysteine (EC 2.1.1.42; RXN-8262)
   no enzyme is linked to this step in the database
9. isorhamnetin + 3'-phosphoadenylyl-sulfate => adenosine 3',5'-bisphosphate + H+ + isorhamnetin 3-sulfate (RXN-10138)
   no enzyme is linked to this step in the database
10. isorhamnetin 3-sulfate + 3'-phosphoadenylyl-sulfate => H+ + adenosine 3',5'-bisphosphate + isorhamnetin 3, 4'-bisulfate (RXN-10244)
   no enzyme is linked to this step in the database

Genes (4): Zm00031ab146210, Zm00031ab146220, Zm00031ab146240, Zm00031ab340420

Identifier: PWY-6199
Synonyms: quercetin sulphate biosynthesis
Pathway class: Flavonol Biosynthesis
Linked pathways: quercetin -> flavonol biosynthesis -> quercetin glycoside biosynthesis (Arabidopsis) -> methylquercetin biosynthesis
Evidence in the reference record: experimental
References: PMID 17095238, 1309801, 1741382, 16666908

Summary (from the reference record of this pathway):
Flavonoids are a class of plant secondary metabolites widely distributed in the plant kingdom. Over 10,000 flavonoids have been described in the literature [PMID 17587669]. They display important functions as attractants for pollinators, protective agents against UV light and various pathogens, antibiotics, and signal molecules involved in symbiosis with Rhizobia. Apart from their biological functions, they are also known for their antioxidant and anticancer and other bioactivities in humans. Flavonoids are usually found as water-soluble glycosides. However, the occurrence of methoxylated, acylated or sulfated derivatives of flavonoids have also been reported in plants. The presence of over 80 different flavonoids sulfates has been reported from various plant species. Enzymatic sulfonation of flavonoids is catalyzed by a family of sulfotransferases (STs) that transfer the sulfonate group of 3'-phosphoadenylyl-sulfate to the hydroxyl group of a flavonoid to produce a sulfate flavonoid ester.
